Organism: Thermocrinis albus DSM 14484, genome GCF_000025605.1 (Aquificota); 4 of 10 orthologous groups of one pathway present.

- PorA, Pyruvate:ferredoxin oxidoreductase or related 2-oxoacid:ferredoxin oxidoreductase, alpha subunit (COG0674; EC 1.2.7.1): THAL_RS03340 (WP_041434079.1, 389 aa), THAL_RS03350 (WP_012991705.1, 606 aa), THAL_RS04005 (WP_012991832.1, 400 aa)
  2 oxidized [2Fe-2S]-[ferredoxin] + pyruvate + CoA = 2 reduced [2Fe-2S]-[ferredoxin] + acetyl-CoA + CO2 + H(+)
- PorB, Pyruvate:ferredoxin oxidoreductase or related 2-oxoacid:ferredoxin oxidoreductase, beta subunit (COG1013; EC 1.2.7.1): THAL_RS03335 (WP_012991702.1, 288 aa), THAL_RS03355 (WP_012991706.1, 291 aa), THAL_RS04000 (WP_012991831.1, 286 aa)
  2 oxidized [2Fe-2S]-[ferredoxin] + pyruvate + CoA = 2 reduced [2Fe-2S]-[ferredoxin] + acetyl-CoA + CO2 + H(+)
- PorG, Pyruvate:ferredoxin oxidoreductase or related 2-oxoacid:ferredoxin oxidoreductase, gamma subunit (COG1014; EC 1.2.7.1): THAL_RS03330 (WP_012991701.1, 227 aa), THAL_RS03350 (WP_012991705.1, 606 aa), THAL_RS03995 (WP_012991830.1, 237 aa)
  2 oxidized [2Fe-2S]-[ferredoxin] + pyruvate + CoA = 2 reduced [2Fe-2S]-[ferredoxin] + acetyl-CoA + CO2 + H(+)
- PorD, Pyruvate:ferredoxin oxidoreductase or related 2-oxoacid:ferredoxin oxidoreductase, delta subunit (COG1144; EC 1.2.7.1): THAL_RS03325 (WP_012991700.1, 74 aa), THAL_RS04015 (WP_012991834.1, 76 aa)
  2 oxidized [2Fe-2S]-[ferredoxin] + pyruvate + CoA = 2 reduced [2Fe-2S]-[ferredoxin] + acetyl-CoA + CO2 + H(+)
Not found in this genome: AcoB (COG0022), AceF (COG0508), AcoA (COG1071), PflD (COG1882), AceE (COG2609), PDC1 (COG3961)

Pathway or system: Pyruvate oxidation.
